A KEGG organism pathway
Organism: Roseomonas sp. FDAARGOS_362 (Prokaryotes > Bacteria > Alphaproteobacteria > Roseomonas)
Derived from the reference map by orthology, which does not show that the pathway is active here.

Reactions:
  L-Aspartate => 4-Phospho-L-aspartate. ATP + L-Aspartate <=> ADP + 4-Phospho-L-aspartate (R00480, EC 2.7.2.4). Catalysed by aspartate kinase: CTJ15_09935.
  Pyruvate + L-Aspartate 4-semialdehyde => (2S,4S)-4-Hydroxy-2,3,4,5-tetrahydrodipicolinate. L-Aspartate 4-semialdehyde + Pyruvate <=> (2S,4S)-4-Hydroxy-2,3,4,5-tetrahydrodipicolinate + H2O (R10147, EC 4.3.3.7). Catalysed by 4-hydroxy-tetrahydrodipicolinate synthase: CTJ15_20730, CTJ15_01595, CTJ15_00700, CTJ15_01745, CTJ15_01150, dapA (CTJ15_08330), CTJ15_08495, CTJ15_11345.
  (2S,4S)-4-Hydroxy-2,3,4,5-tetrahydrodipicolinate => 2,3,4,5-Tetrahydrodipicolinate. 2,3,4,5-Tetrahydrodipicolinate + NAD+ + H2O <=> (2S,4S)-4-Hydroxy-2,3,4,5-tetrahydrodipicolinate + NADH + H+ (R04198, EC 1.17.1.8). Catalysed by 4-hydroxy-tetrahydrodipicolinate reductase: CTJ15_16955.
  (2S,4S)-4-Hydroxy-2,3,4,5-tetrahydrodipicolinate => 2,3,4,5-Tetrahydrodipicolinate. 2,3,4,5-Tetrahydrodipicolinate + NADP+ + H2O <=> (2S,4S)-4-Hydroxy-2,3,4,5-tetrahydrodipicolinate + NADPH + H+ (R04199, EC 1.17.1.8). Catalysed by 4-hydroxy-tetrahydrodipicolinate reductase: CTJ15_16955.
  (S)-4-Hydroxymandelate => 4-Hydroxyphenylglyoxylate. (S)-4-Hydroxymandelate + Oxygen <=> 4-Hydroxyphenylglyoxylate + Hydrogen peroxide (R06633, EC 1.1.3.46). Catalysed by 4-hydroxymandelate oxidase: CTJ15_11790.

Other genes on the map:
  CTJ15_12040: aspartate-semialdehyde dehydrogenase [K00133; EC 1.2.1.11]
  CTJ15_14770: aspartate-semialdehyde dehydrogenase [K00133; EC 1.2.1.11]

This pathway is Monobactam biosynthesis - Roseomonas sp. FDAARGOS_362.
KEGG pathway ros00261
Class: Metabolism > Biosynthesis of other secondary metabolites
